# RNA biosynthesis > transcriptional regulation > Homeobox  transcription factor superfamily > transcription factor (LD)

Organism: Actinidia chinensis
Source: MapMan bin assignment (PLAZA 5.0)

Genes assigned to this bin (5):
- Actinidia28539
- Actinidia32249
- Actinidia02761
- Actinidia00673
- Actinidia28538

Identifier: 15.5.3.9
Parent bin: RNA biosynthesis > transcriptional regulation > Homeobox  transcription factor superfamily
